EMBL GEMs Vibrio ostreicida UCD KL16: Transport, Inner Membrane (part 2 of 2)
Organism: Vibrio ostreicida UCD KL16
173 reactions and 94 genes.
The model file names no subsystems; reactions are grouped by the subsystem or pathway that their identifiers have in BiGG, VMH, KEGG or MetaCyc, so a group may be only a fragment of its pathway.

98. Nicotinic acid transport via proton symport  periplasm
   H+ [periplasm] + Nicotinate [periplasm] -> H+ [cytosol] + Nicotinate [cytosol]

99. NMN permease (periplasm)
   NMN [periplasm] -> NMN [cytosol]

100. Oxaloacetate transport via proton symport 2 H  periplasm
   2 H+ [periplasm] + Oxaloacetate [periplasm] -> 2 H+ [cytosol] + Oxaloacetate [cytosol]
   Genes: WP_076585686.1

101. Ornithine transport via ABC system (periplasm), EC 3.6.3.21
   ATP [cytosol] + H2O [cytosol] + Ornithine [periplasm] -> ADP [cytosol] + H+ [cytosol] + Ornithine [cytosol] + Phosphate [cytosol]
   Genes: WP_076584937.1 and WP_076584939.1 and WP_076584941.1 and WP_076584943.1

102. Orotate transport via proton symport (2 H) (periplasm)
   2 H+ [periplasm] + Orotate [periplasm] -> 2 H+ [cytosol] + Orotate [cytosol]
   Genes: WP_076585686.1

103. Phosphatidate transport via ABC system (n-C12:0, periplasm)
   ATP [cytosol] + H2O [cytosol] + 1,2-didodecanoyl-sn-glycerol 3-phosphate [cytosol] -> ADP [cytosol] + H+ [cytosol] + Phosphate [cytosol] + 1,2-didodecanoyl-sn-glycerol 3-phosphate [periplasm]
   Genes: WP_076584968.1 or WP_076589761.1

104. Phosphatidate transport via ABC system (n-C14:0, periplasm)
   ATP [cytosol] + H2O [cytosol] + 1,2-ditetradecanoyl-sn-glycerol 3-phosphate [cytosol] -> ADP [cytosol] + H+ [cytosol] + Phosphate [cytosol] + 1,2-ditetradecanoyl-sn-glycerol 3-phosphate [periplasm]
   Genes: WP_076584968.1 or WP_076589761.1

105. Phosphatidate transport via ABC system (n-C14:1, periplasm)
   ATP [cytosol] + H2O [cytosol] + 1,2-ditetradec-7-enoyl-sn-glycerol 3-phosphate [cytosol] -> ADP [cytosol] + H+ [cytosol] + Phosphate [cytosol] + 1,2-ditetradec-7-enoyl-sn-glycerol 3-phosphate [periplasm]
   Genes: WP_076584968.1 or WP_076589761.1

106. Phosphatidate transport via ABC system (n-C16:0, periplasm)
   ATP [cytosol] + H2O [cytosol] + 1,2-dihexadecanoyl-sn-glycerol 3-phosphate [cytosol] -> ADP [cytosol] + H+ [cytosol] + Phosphate [cytosol] + 1,2-dihexadecanoyl-sn-glycerol 3-phosphate [periplasm]
   Genes: WP_076584968.1 or WP_076589761.1

107. Phosphatidate transport via ABC system (n-C16:1, periplasm)
   ATP [cytosol] + H2O [cytosol] + 1,2-dihexadec-9-enoyl-sn-glycerol 3-phosphate [cytosol] -> ADP [cytosol] + H+ [cytosol] + Phosphate [cytosol] + 1,2-dihexadec-9-enoyl-sn-glycerol 3-phosphate [periplasm]
   Genes: WP_076584968.1 or WP_076589761.1

108. Phosphatidate transport via ABC system (n-C18:0, periplasm)
   ATP [cytosol] + H2O [cytosol] + 1,2-dioctadecanoyl-sn-glycerol 3-phosphate [cytosol] -> ADP [cytosol] + H+ [cytosol] + Phosphate [cytosol] + 1,2-dioctadecanoyl-sn-glycerol 3-phosphate [periplasm]
   Genes: WP_076584968.1 or WP_076589761.1

109. Phosphatidate transport via ABC system (n-C18:1, periplasm)
   ATP [cytosol] + H2O [cytosol] + 1,2-dioctadec-11-enoyl-sn-glycerol 3-phosphate [cytosol] -> ADP [cytosol] + H+ [cytosol] + Phosphate [cytosol] + 1,2-dioctadec-11-enoyl-sn-glycerol 3-phosphate [periplasm]
   Genes: WP_076584968.1 or WP_076589761.1

110. Phosphatidylethanolamine transport via ABC system (n-C12:0, periplasm)
   ATP [cytosol] + H2O [cytosol] + Phosphatidylethanolamine (didodecanoyl, n-C12:0) [cytosol] -> ADP [cytosol] + H+ [cytosol] + Phosphate [cytosol] + Phosphatidylethanolamine (didodecanoyl, n-C12:0) [periplasm]
   Genes: WP_076584968.1 or WP_076588163.1 or WP_076589761.1

111. Phosphatidylethanolamine transport via ABC system (n-C14:0, periplasm)
   ATP [cytosol] + H2O [cytosol] + Phosphatidylethanolamine (ditetradecanoyl, n-C14:0) [cytosol] -> ADP [cytosol] + H+ [cytosol] + Phosphate [cytosol] + Phosphatidylethanolamine (ditetradecanoyl, n-C14:0) [periplasm]
   Genes: WP_076584968.1 or WP_076589761.1

112. Phosphatidylethanolamine transport via ABC system (n-C14:1, periplasm)
   ATP [cytosol] + H2O [cytosol] + Phosphatidylethanolamine (ditetradec-7-enoyl, n-C14:1) [cytosol] -> ADP [cytosol] + H+ [cytosol] + Phosphate [cytosol] + Phosphatidylethanolamine (ditetradec-7-enoyl, n-C14:1) [periplasm]
   Genes: WP_076584968.1 or WP_076589761.1

113. Phosphatidylethanolamine transport via ABC system (n-C16:0, periplasm)
   ATP [cytosol] + H2O [cytosol] + Phosphatidylethanolamine (dihexadecanoyl, n-C16:0) [cytosol] -> ADP [cytosol] + H+ [cytosol] + Phosphate [cytosol] + Phosphatidylethanolamine (dihexadecanoyl, n-C16:0) [periplasm]
   Genes: WP_076584968.1 or WP_076588163.1 or WP_076589761.1

114. Phosphatidylethanolamine transport via ABC system (n-C16:1, periplasm)
   ATP [cytosol] + H2O [cytosol] + Phosphatidylethanolamine (dihexadec-9enoyl, n-C16:1) [cytosol] -> ADP [cytosol] + H+ [cytosol] + Phosphate [cytosol] + Phosphatidylethanolamine (dihexadec-9enoyl, n-C16:1) [periplasm]
   Genes: WP_076584968.1 or WP_076588163.1 or WP_076589761.1

115. Phosphatidylethanolamine transport via ABC system (n-C18:0, periplasm)
   ATP [cytosol] + H2O [cytosol] + Phosphatidylethanolamine (dioctadecanoyl, n-C18:0) [cytosol] -> ADP [cytosol] + H+ [cytosol] + Phosphate [cytosol] + Phosphatidylethanolamine (dioctadecanoyl, n-C18:0) [periplasm]
   Genes: WP_076584968.1 or WP_076588163.1 or WP_076589761.1

116. Phosphatidylethanolamine transport via ABC system (n-C18:1, periplasm)
   ATP [cytosol] + H2O [cytosol] + Phosphatidylethanolamine (dioctadec-11-enoyl, n-C18:1) [cytosol] -> ADP [cytosol] + H+ [cytosol] + Phosphate [cytosol] + Phosphatidylethanolamine (dioctadec-11-enoyl, n-C18:1) [periplasm]
   Genes: WP_076584968.1 or WP_076588163.1 or WP_076589761.1

117. Phosphatidylglycerol transport via ABC system (n-C12:0, periplasm)
   ATP [cytosol] + H2O [cytosol] + Phosphatidylglycerol (didodecanoyl, n-C12:0) [cytosol] -> ADP [cytosol] + H+ [cytosol] + Phosphate [cytosol] + Phosphatidylglycerol (didodecanoyl, n-C12:0) [periplasm]
   Genes: WP_076584968.1 or WP_076589761.1

118. Phosphatidylglycerol transport via ABC system (n-C14:0, periplasm)
   ATP [cytosol] + H2O [cytosol] + Phosphatidylglycerol (ditetradecanoyl, n-C14:0) [cytosol] -> ADP [cytosol] + H+ [cytosol] + Phosphate [cytosol] + Phosphatidylglycerol (ditetradecanoyl, n-C14:0) [periplasm]
   Genes: WP_076584968.1 or WP_076589761.1

119. Phosphatidylglycerol transport via ABC system (n-C14:1, periplasm)
   ATP [cytosol] + H2O [cytosol] + Phosphatidylglycerol (ditetradec-7-enoyl, n-C14:1) [cytosol] -> ADP [cytosol] + H+ [cytosol] + Phosphate [cytosol] + Phosphatidylglycerol (ditetradec-7-enoyl, n-C14:1) [periplasm]
   Genes: WP_076584968.1 or WP_076589761.1

120. Phosphatidylglycerol transport via ABC system (n-C16:0, periplasm)
   ATP [cytosol] + H2O [cytosol] + Phosphatidylglycerol (dihexadecanoyl, n-C16:0) [cytosol] -> ADP [cytosol] + H+ [cytosol] + Phosphate [cytosol] + Phosphatidylglycerol (dihexadecanoyl, n-C16:0) [periplasm]
   Genes: WP_076584968.1 or WP_076589761.1

121. Phosphatidylglycerol transport via ABC system (n-C16:1, periplasm)
   ATP [cytosol] + H2O [cytosol] + Phosphatidylglycerol (dihexadec-9-enoyl, n-C16:1) [cytosol] -> ADP [cytosol] + H+ [cytosol] + Phosphate [cytosol] + Phosphatidylglycerol (dihexadec-9-enoyl, n-C16:1) [periplasm]
   Genes: WP_076584968.1 or WP_076589761.1

122. Phosphatidylglycerol transport via ABC system (n-C18:0, periplasm)
   ATP [cytosol] + H2O [cytosol] + Phosphatidylglycerol (dioctadecanoyl, n-C18:0) [cytosol] -> ADP [cytosol] + H+ [cytosol] + Phosphate [cytosol] + Phosphatidylglycerol (dioctadecanoyl, n-C18:0) [periplasm]
   Genes: WP_076584968.1 or WP_076589761.1

123. Phosphatidylglycerol transport via ABC system (n-C18:1, periplasm)
   ATP [cytosol] + H2O [cytosol] + Phosphatidylglycerol (dioctadec-11-enoyl, n-C18:1) [cytosol] -> ADP [cytosol] + H+ [cytosol] + Phosphate [cytosol] + Phosphatidylglycerol (dioctadec-11-enoyl, n-C18:1) [periplasm]
   Genes: WP_076584968.1 or WP_076589761.1

124. Phosphatidylglycerophosphate transport via ABC system (n-C12:0, periplasm)
   ATP [cytosol] + H2O [cytosol] + Phosphatidylglycerophosphate (didodecanoyl, n-C12:0) [cytosol] -> ADP [cytosol] + H+ [cytosol] + Phosphate [cytosol] + Phosphatidylglycerophosphate (didodecanoyl, n-C12:0) [periplasm]
   Genes: WP_076584968.1 or WP_076588163.1 or WP_076589761.1

125. Phosphatidylglycerophosphate transport via ABC system (n-C14:0, periplasm)
   ATP [cytosol] + H2O [cytosol] + Phosphatidylglycerophosphate (ditetradecanoyl, n-C14:0) [cytosol] -> ADP [cytosol] + H+ [cytosol] + Phosphate [cytosol] + Phosphatidylglycerophosphate (ditetradecanoyl, n-C14:0) [periplasm]
   Genes: WP_076584968.1 or WP_076589761.1

126. Phosphatidylglycerophosphate transport via ABC system (n-C14:1, periplasm)
   ATP [cytosol] + H2O [cytosol] + Phosphatidylglycerophosphate (ditetradec-7-enoyl, n-C14:1) [cytosol] -> ADP [cytosol] + H+ [cytosol] + Phosphate [cytosol] + Phosphatidylglycerophosphate (ditetradec-7-enoyl, n-C14:1) [periplasm]
   Genes: WP_076584968.1 or WP_076589761.1

127. Phosphatidylglycerophosphate transport via ABC system (n-C16:0, periplasm)
   ATP [cytosol] + H2O [cytosol] + Phosphatidylglycerophosphate (dihexadecanoyl, n-C16:0) [cytosol] -> ADP [cytosol] + H+ [cytosol] + Phosphate [cytosol] + Phosphatidylglycerophosphate (dihexadecanoyl, n-C16:0) [periplasm]
   Genes: WP_076584968.1 or WP_076588163.1 or WP_076589761.1

128. Phosphatidylglycerophosphate transport via ABC system (n-C16:1, periplasm)
   ATP [cytosol] + H2O [cytosol] + Phosphatidylglycerophosphate (dihexadec-9-enoyl, n-C16:1) [cytosol] -> ADP [cytosol] + H+ [cytosol] + Phosphate [cytosol] + Phosphatidylglycerophosphate (dihexadec-9-enoyl, n-C16:1) [periplasm]
   Genes: WP_076584968.1 or WP_076588163.1 or WP_076589761.1

129. Phosphatidylglycerophosphate transport via ABC system (n-C18:0, periplasm)
   ATP [cytosol] + H2O [cytosol] + Phosphatidylglycerophosphate (dioctadecanoyl, n-C18:0) [cytosol] -> ADP [cytosol] + H+ [cytosol] + Phosphate [cytosol] + Phosphatidylglycerophosphate (dioctadecanoyl, n-C18:0) [periplasm]
   Genes: WP_076584968.1 or WP_076588163.1 or WP_076589761.1

130. Phosphatidylglycerophosphate transport via ABC system (n-C18:1, periplasm)
   ATP [cytosol] + H2O [cytosol] + Phosphatidylglycerophosphate (dioctadec-11-enoyl, n-C18:1) [cytosol] -> ADP [cytosol] + H+ [cytosol] + Phosphate [cytosol] + Phosphatidylglycerophosphate (dioctadec-11-enoyl, n-C18:1) [periplasm]
   Genes: WP_076584968.1 or WP_076588163.1 or WP_076589761.1

131. L-phenylalanine reversible transport via proton symport (periplasm)
   H+ [periplasm] + L-Phenylalanine [periplasm] <-> H+ [cytosol] + L-Phenylalanine [cytosol]
   Genes: WP_076589274.1

132. Pantothenate sodium symporter (periplasm)
   Sodium [periplasm] + (R)-Pantothenate [periplasm] -> Sodium [cytosol] + (R)-Pantothenate [cytosol]
   Genes: WP_076589894.1

133. Propanal transport via channel (periplasm)
   Propanal [cytosol] <-> Propanal [periplasm]

134. H+/Propionate symporter (periplasm)
   H+ [periplasm] + Propionate (n-C3:0) [periplasm] -> H+ [cytosol] + Propionate (n-C3:0) [cytosol]
   Genes: WP_076589870.1

135. Na+/Propionate symporter (periplasm)
   Sodium [periplasm] + Propionate (n-C3:0) [periplasm] -> Sodium [cytosol] + Propionate (n-C3:0) [cytosol]
   Genes: WP_076588144.1 or WP_076589870.1

136. 3-phenylpropionate transport via proton symport, reversible (periplasm)
   H+ [periplasm] + Phenylpropanoate [periplasm] <-> H+ [cytosol] + Phenylpropanoate [cytosol]
   Genes: WP_076589878.1

137. L-proline transport via ABC system (periplasm)
   ATP [cytosol] + H2O [cytosol] + L-Proline [periplasm] -> ADP [cytosol] + H+ [cytosol] + Phosphate [cytosol] + L-Proline [cytosol]
   Genes: (WP_076585955.1 and WP_076589738.1) or (WP_076590525.1 and WP_076590526.1 and WP_076590553.1) or (WP_076588078.1 and WP_076588080.1 and WP_076588082.1 and WP_076588085.1)

138. L-Prolinylglycine (Pro-Gly) transport via ABC system (periplasm)
   ATP [cytosol] + H2O [cytosol] + L-Prolinylglycine [periplasm] -> ADP [cytosol] + H+ [cytosol] + Phosphate [cytosol] + L-Prolinylglycine [cytosol]

139. Na+/Proline-L symporter (periplasm)
   Sodium [periplasm] + L-Proline [periplasm] -> Sodium [cytosol] + L-Proline [cytosol]
   Genes: WP_076588144.1

140. Putrescine transport via ABC system (periplasm), EC 3.6.3.31
   ATP [cytosol] + H2O [cytosol] + Putrescine [periplasm] -> ADP [cytosol] + H+ [cytosol] + Phosphate [cytosol] + Putrescine [cytosol]
   Genes: WP_076588881.1 or (WP_076587832.1 and WP_076587835.1 and WP_076587837.1 and WP_076587839.1)

141. Pyruvate transport via sodium symport
   Sodium [periplasm] + Pyruvate [periplasm] -> Sodium [cytosol] + Pyruvate [cytosol]
   Genes: WP_076589870.1

142. D-ribose transport via ABC system (periplasm), EC 3.6.3.17
   ATP [cytosol] + H2O [cytosol] + D-Ribose [periplasm] -> ADP [cytosol] + H+ [cytosol] + Phosphate [cytosol] + D-Ribose [cytosol]
   Genes: WP_076589229.1 and WP_076589230.1 and WP_076589231.1 and WP_076589232.1

143. Salmochelin S4 transport via ABC system periplasm
   ATP [cytosol] + H2O [cytosol] + Salmochelin-S4 [cytosol] -> ADP [cytosol] + H+ [cytosol] + Phosphate [cytosol] + Salmochelin-S4 [periplasm]
   Genes: WP_076588163.1

144. L-serine reversible transport via proton symport (periplasm)
   H+ [periplasm] + L-Serine [periplasm] <-> H+ [cytosol] + L-Serine [cytosol]
   Genes: WP_076589389.1

145. L-serine via sodium symport (periplasm)
   Sodium [periplasm] + L-Serine [periplasm] -> Sodium [cytosol] + L-Serine [cytosol]
   Genes: WP_076588497.1

146. Spermidine transport via ABC system (periplasm), EC 3.6.3.31
   ATP [cytosol] + H2O [cytosol] + Spermidine [periplasm] -> ADP [cytosol] + H+ [cytosol] + Phosphate [cytosol] + Spermidine [cytosol]
   Genes: WP_076587832.1 and WP_076587835.1 and WP_076587837.1 and WP_076587839.1

147. D-tartrate transport via proton symport (3 H) (periplasm)
   3 H+ [periplasm] + D-tartrate [periplasm] -> 3 H+ [cytosol] + D-tartrate [cytosol]

148. Taurine transport via ABC system (periplasm), EC 3.6.3.36
   ATP [cytosol] + H2O [cytosol] + Taurine [periplasm] -> ADP [cytosol] + H+ [cytosol] + Phosphate [cytosol] + Taurine [cytosol]

149. Thiamine transport via ABC system (periplasm)
   ATP [cytosol] + H2O [cytosol] + Thiamin [periplasm] -> ADP [cytosol] + H+ [cytosol] + Phosphate [cytosol] + Thiamin [cytosol]
   Genes: WP_076589444.1 and WP_076589445.1 and WP_076589446.1

150. Trehalose transport via PEP:Pyr PTS (periplasm), EC 2.7.1.69
   Phosphoenolpyruvate [cytosol] + Trehalose [periplasm] -> Pyruvate [cytosol] + Alpha,alpha'-Trehalose 6-phosphate [cytosol]
   Genes: (WP_076586562.1 and WP_076586612.1 and WP_076586616.1) or (WP_076586562.1 and WP_076586612.1 and WP_076586614.1 and WP_076586616.1)

151. L-tryptophan reversible transport via proton symport (periplasm)
   H+ [periplasm] + L-Tryptophan [periplasm] <-> H+ [cytosol] + L-Tryptophan [cytosol]
   Genes: WP_076587712.1 or WP_076589274.1

152. L-tyrosine reversible transport via proton symport (periplasm)
   H+ [periplasm] + L-Tyrosine [periplasm] <-> H+ [cytosol] + L-Tyrosine [cytosol]
   Genes: WP_076588622.1 or WP_076589274.1

153. Urea transport via facilitate diffusion (periplasm)
   Urea [periplasm] <-> Urea [cytosol]
   Genes: WP_076588791.1

154. L-valine transport via ABC system (periplasm)
   ATP [cytosol] + H2O [cytosol] + L-Valine [periplasm] -> ADP [cytosol] + H+ [cytosol] + Phosphate [cytosol] + L-Valine [cytosol]
   Genes: WP_076588078.1 and WP_076588080.1 and WP_076588082.1 and WP_076588085.1

155. L-valine reversible transport via proton symport (periplasm)
   H+ [periplasm] + L-Valine [periplasm] <-> H+ [cytosol] + L-Valine [cytosol]
   Genes: WP_076586250.1

156. L-arginine transport via ABC system (periplasm), EC 3.6.3.21
   ATP [cytosol] + H2O [cytosol] + L-Arginine [periplasm] -> ADP [cytosol] + L-Arginine [cytosol] + H+ [cytosol] + Phosphate [cytosol]
   Genes: (WP_076584937.1 and WP_076584939.1 and WP_076584941.1 and WP_076584943.1) or (WP_076588078.1 and WP_076588080.1 and WP_076588082.1 and WP_076588085.1)

157. L-arginine transport out via proton antiport (cytoplasm to periplasm)
   L-Arginine [cytosol] + H+ [periplasm] -> H+ [cytosol] + L-Arginine [periplasm]
   Genes: WP_076586018.1

158. Arsenate reversible transport via symport (periplasm)
   H+ [periplasm] + Arsenate [periplasm] <-> Arsenate [cytosol] + H+ [cytosol]

159. Arsenate transporter via sodium antiport (periplasm)
   Arsenate [cytosol] + Sodium [periplasm] -> Sodium [cytosol] + Arsenate [periplasm]
   Genes: WP_076590406.1

160. L-cysteine export via ABC system (cytoplasm to periplasm), EC 3.6.3.21
   ATP [cytosol] + L-Cysteine [cytosol] + H2O [cytosol] -> ADP [cytosol] + H+ [cytosol] + Phosphate [cytosol] + L-Cysteine [periplasm]
   Genes: WP_076584838.1 and WP_076584841.1

161. L-cysteine uptake via ABC system (periplasm), EC 3.6.3.21
   ATP [cytosol] + H2O [cytosol] + L-Cysteine [periplasm] -> ADP [cytosol] + L-Cysteine [cytosol] + H+ [cytosol] + Phosphate [cytosol]
   Genes: WP_076590482.1 and WP_076590483.1 and WP_076590484.1

162. L-cysteine export via facilitated transport
   L-Cysteine [cytosol] -> L-Cysteine [periplasm]
   Genes: WP_076589235.1 or WP_076590133.1

163. D-arabinose transport via proton symport (periplasm)
   H+ [periplasm] + D Arabinose [periplasm] -> H+ [cytosol] + D Arabinose [cytosol]
   Genes: WP_076589500.1

164. D-arabinose transport via proton antiport (periplasm)
   H+ [periplasm] + D Arabinose [cytosol] -> H+ [cytosol] + D Arabinose [periplasm]
   Genes: WP_076588664.1

165. Formate transport via proton symport (uptake only, periplasm)
   Formate [periplasm] + H+ [periplasm] -> Formate [cytosol] + H+ [cytosol]
   Genes: WP_076588762.1

166. Formate transport via diffusion (cytoplasm to periplasm)
   Formate [cytosol] -> Formate [periplasm]
   Genes: WP_076588762.1

167. Oxalate:Formate antiporter (periplasm)
   Formate [cytosol] + Oxalate [periplasm] <-> Oxalate [cytosol] + Formate [periplasm]
   Genes: WP_076590550.1

168. Indole transport via proton symport, irreversible (periplasm)
   H+ [cytosol] + Indole [cytosol] -> H+ [periplasm] + Indole [periplasm]
   Genes: WP_076585177.1 or WP_076586938.1 or (WP_076590248.1 and WP_076590249.1) or (WP_076590248.1 and WP_076590322.1) or (WP_076586285.1 and WP_076590248.1 and WP_076590322.1)

169. Indole transport via proton symport, reversible (periplasm)
   H+ [periplasm] + Indole [periplasm] <-> H+ [cytosol] + Indole [cytosol]
   Genes: WP_076587712.1

170. L-lysine transport via ABC system (periplasm), EC 3.6.3.21
   ATP [cytosol] + H2O [cytosol] + L-Lysine [periplasm] -> ADP [cytosol] + H+ [cytosol] + L-Lysine [cytosol] + Phosphate [cytosol]
   Genes: WP_076584937.1 and WP_076584939.1 and WP_076584941.1 and WP_076584943.1

171. L-lysine transport out via proton antiport (cytoplasm to periplasm)
   L-Lysine [cytosol] + H+ [periplasm] -> H+ [cytosol] + L-Lysine [periplasm]
   Genes: WP_076586018.1 or WP_076589150.1

172. L-threonine efflux transport via proton antiport (periplasm)
   L-Threonine [cytosol] + H+ [periplasm] -> H+ [cytosol] + L-Threonine [periplasm]
   Genes: WP_076590281.1

173. L-threonine  via sodium symport (periplasm)
   Sodium [periplasm] + L-Threonine [periplasm] -> Sodium [cytosol] + L-Threonine [cytosol]
   Genes: WP_076588497.1